One subsystem of EMBL GEMs Kamptonema formosum PCC 6407, a genome-scale metabolic model of Kamptonema formosum PCC 6407: 23 reactions and 25 genes.
The model file names no subsystems; reactions are grouped by the subsystem or pathway that their identifiers have in BiGG, VMH, KEGG or MetaCyc, so a group may be only a fragment of its pathway.

reaction | equation | compartment | EC | gene rule | PMID
Adenylosuccinate synthase | L-Aspartate + GTP + IMP -> N6-(1,2-Dicarboxyethyl)-AMP + GDP + 2 H+ + Phosphate | cytosol | 6.3.4.4 | WP_007353411.1 | -
Adenylsuccinate lyase | N6-(1,2-Dicarboxyethyl)-AMP <-> AMP + Fumarate | cytosol | 4.3.2.2 | WP_019487590.1 | -
Adenylosuccinate lyase | (S)-2-[5-Amino-1-(5-phospho-D-ribosyl)imidazole-4-carboxamido]succinate <-> 5-Amino-1-(5-Phospho-D-ribosyl)imidazole-4-carboxamide + Fumarate | cytosol | 4.3.2.2 | WP_019487590.1 | -
Phosphoribosylaminoimidazolecarboxamide formyltransferase | 10-Formyltetrahydrofolate + 5-Amino-1-(5-Phospho-D-ribosyl)imidazole-4-carboxamide <-> 5-Formamido-1-(5-phospho-D-ribosyl)imidazole-4-carboxamide + 5,6,7,8-Tetrahydrofolate | cytosol | 2.1.2.3 | WP_007354787.1 | -
IMP cyclohydrolase | H2O + IMP <-> 5-Formamido-1-(5-phospho-D-ribosyl)imidazole-4-carboxamide | cytosol | 3.5.4.10 | WP_007354787.1 | -
Phosphoribosylglycinamide formyltransferase | 10-Formyltetrahydrofolate + N1-(5-Phospho-D-ribosyl)glycinamide <-> N2-Formyl-N1-(5-phospho-D-ribosyl)glycinamide + H+ + 5,6,7,8-Tetrahydrofolate | cytosol | 2.1.2.2 | WP_007355891.1 | -
Phosphoribosylformylglycinamidine synthase | ATP + N2-Formyl-N1-(5-phospho-D-ribosyl)glycinamide + L-Glutamine + H2O -> ADP + 2-(Formamido)-N1-(5-phospho-D-ribosyl)acetamidine + L-Glutamate + H+ + Phosphate | cytosol | 6.3.5.3 | WP_007357593.1 or WP_019487871.1 | -
Phosphoribosylaminoimidazole synthase | ATP + 2-(Formamido)-N1-(5-phospho-D-ribosyl)acetamidine -> ADP + 5-amino-1-(5-phospho-D-ribosyl)imidazole + 2 H+ + Phosphate | cytosol | 6.3.3.1 | WP_007358406.1 | -
Phosphoribosylaminoimidazole carboxylase | 5-amino-1-(5-phospho-D-ribosyl)imidazole + ATP + Bicarbonate -> 5-phosphoribosyl-5-carboxyaminoimidazole + ADP + H+ + Phosphate | cytosol | 6.3.4.18 | WP_007353389.1 | -
Phosphoribosylaminoimidazole carboxylase (mutase rxn) | 5-amino-1-(5-phospho-D-ribosyl)imidazole-4-carboxylate <-> 5-phosphoribosyl-5-carboxyaminoimidazole | cytosol | 5.4.99.18 | WP_007353389.1 | -
Aspartate carbamoyltransferase | L-Aspartate + Carbamoyl phosphate -> N-Carbamoyl-L-aspartate + H+ + Phosphate | cytosol | 2.1.3.2 | WP_007356251.1 | -
Dihydroorotase | (S)-Dihydroorotate + H2O <-> N-Carbamoyl-L-aspartate + H+ | cytosol | 3.5.2.3 | WP_007353066.1 or WP_007353068.1 | -
CTP synthase (glutamine) | ATP + L-Glutamine + H2O + UTP -> ADP + CTP + L-Glutamate + 2 H+ + Phosphate | cytosol | 6.3.4.2 | WP_007357902.1 | -
Dihydoorotic acid dehydrogenase  irreversible | (S)-Dihydroorotate + O2 -> Hydrogen peroxide + Orotate | cytosol | 1.3.99.11 | WP_019487564.1 | -
Orotate phosphoribosyltransferase | Orotidine 5'-phosphate + Diphosphate <-> Orotate + 5-Phospho-alpha-D-ribose 1-diphosphate | cytosol | 2.4.2.10 | WP_007353712.1 or WP_007355286.1 | -
Glutamine phosphoribosyldiphosphate amidotransferase | L-Glutamine + H2O + 5-Phospho-alpha-D-ribose 1-diphosphate -> L-Glutamate + Diphosphate + 5-Phospho-beta-D-ribosylamine | cytosol | 2.4.2.14 | WP_007353805.1 | -
Phosphoribosylglycinamide synthase | ATP + Glycine + 5-Phospho-beta-D-ribosylamine <-> ADP + N1-(5-Phospho-D-ribosyl)glycinamide + H+ + Phosphate | cytosol | 6.3.4.13 | WP_007354079.1 | -
GAR transformylase-T | ATP + Formate + N1-(5-Phospho-D-ribosyl)glycinamide -> ADP + N2-Formyl-N1-(5-phospho-D-ribosyl)glycinamide + H+ + Phosphate | cytosol | 2.1.2.- | - | -
IMP dehydrogenase | H2O + IMP + NAD+ -> H+ + NADH + Xanthosine 5'-phosphate | cytosol | 1.1.1.205 | WP_007354179.1 or WP_007354511.1 or WP_007354514.1 or WP_007354992.1 | -
GMP synthase | ATP + Ammonium + Xanthosine 5'-phosphate -> AMP + GMP + 2 H+ + Diphosphate | cytosol | 6.3.5.2 | WP_007353416.1 | -
GMP synthase | ATP + L-Glutamine + H2O + Xanthosine 5'-phosphate -> AMP + L-Glutamate + GMP + 2 H+ + Diphosphate | cytosol | 6.3.5.2 | WP_007353416.1 | -
Orotidine-5'-phosphate decarboxylase | H+ + Orotidine 5'-phosphate -> CO2 + UMP | cytosol | 4.1.1.23 | WP_007353712.1 or WP_007354947.1 or WP_007357660.1 | -
Phosphoribosylaminoimidazolesuccinocarboxamide synthase | 5-amino-1-(5-phospho-D-ribosyl)imidazole-4-carboxylate + L-Aspartate + ATP -> (S)-2-[5-Amino-1-(5-phospho-D-ribosyl)imidazole-4-carboxamido]succinate + ADP + H+ + Phosphate | cytosol | 6.3.2.6 | WP_026103663.1 | -

Subsystem: Purine and Pyrimidine Biosynthesis